phaeogem Hapterophycus canaliculatus MALE, a genome-scale metabolic model of Hapterophycus canaliculatus: subsystems with one or two reactions (part 2 of 23)

glycosaminoglycan-protein linkage region biosynthesis
1. UDP-galactose:4-beta-D-galactosyl-O-beta-D-xylosylprotein 3-beta-D-galactosyltransferase (2.4.1.134-RXN)
   UDP-α-D-galactose + a 3-O-[β-D-galactosyl-(1→4)-β-D-xylosyl]-L-seryl-[protein] → a 3-O-[β-D-galactosyl-(1→3)-β-D-galactosyl-(1→4)-β-D-xylosyl]-L-seryl-[protein] + UDP + H+  (cytosol)
   Genes: (H_canaliculatus_M_contigs10218_1_1) or (H_canaliculatus_M_contigs33825_1_1 and H_canaliculatus_M_contigs34022_1_1) or (H_canaliculatus_M_contigs542_1_1) or (H_canaliculatus_M_contigs13834_1_1) or (H_canaliculatus_M_contigs34022_1_1) or (H_canaliculatus_M_contigs54540_1_1)
2. UDP-D-xylose:core protein beta-D-xylosyltransferase (2.4.2.26-RXN)
   UDP-α-D-xylose + a [protein]-L-serine → a 3-O-(β-D-xylosyl)-L-seryl-[protein] + UDP + H+  (cytosol)
   Genes: (H_canaliculatus_M_contigs47231_1_1) or (H_canaliculatus_M_contigs60950_1_1) or (H_canaliculatus_M_contigs4956_1_1) or (H_canaliculatus_M_contigs11704_1_1) or (H_canaliculatus_M_contigs35978_1_1) or (H_canaliculatus_M_contigs26407_1_1 and H_canaliculatus_M_contigs47231_1_1 and H_canaliculatus_M_contigs66115_1_1 and H_canaliculatus_M_contigs66705_1_1) or (H_canaliculatus_M_contigs26407_1_1) or (H_canaliculatus_M_contigs34550_1_1) or (H_canaliculatus_M_contigs35978_1_1 and H_canaliculatus_M_contigs56501_1_1) or (H_canaliculatus_M_contigs32927_1_1) or (H_canaliculatus_M_contigs12019_1_1) or (H_canaliculatus_M_contigs46766_1_1) or (H_canaliculatus_M_contigs64536_1_1) or (H_canaliculatus_M_contigs35978_1_1 and H_canaliculatus_M_contigs4956_1_1 and H_canaliculatus_M_contigs60950_1_1 and H_canaliculatus_M_contigs56501_1_1) or (H_canaliculatus_M_contigs66705_1_1) or (H_canaliculatus_M_contigs11704_1_1 and H_canaliculatus_M_contigs4956_1_1 and H_canaliculatus_M_contigs35978_1_1 and H_canaliculatus_M_contigs60950_1_1 and H_canaliculatus_M_contigs56501_1_1) or (H_canaliculatus_M_contigs34550_1_1 and H_canaliculatus_M_contigs78048_1_1) or (H_canaliculatus_M_contigs66115_1_1 and H_canaliculatus_M_contigs66705_1_1) or (H_canaliculatus_M_contigs56501_1_1) or (H_canaliculatus_M_contigs400_2_1 and H_canaliculatus_M_contigs34550_1_1 and H_canaliculatus_M_contigs43689_1_1 and H_canaliculatus_M_contigs78048_1_1)

protein N-glycosylation processing of proteins targeted for retention in cellular organelles (cis-Golgi, yeast)
1. alpha-1,6-mannosyltransferase (2.4.1.232-RXN)
   GDP-α-D-mannose + Man8(GlcNAc)2-[protein] (isomer 8A1,2,3B1,3) → Man9GlcNAc2-[protein] (isomer 9A1,2,3,4B1,3) + GDP + H+  (cytosol)
   Genes: (H_canaliculatus_M_contigs372_1_1) or (H_canaliculatus_M_contigs18588_1_1) or (H_canaliculatus_M_contigs15781_1_1) or (H_canaliculatus_M_contigs14853_1_1 and H_canaliculatus_M_contigs15781_1_1) or (H_canaliculatus_M_contigs14853_1_1)

protein N-glycosylation processing of mannoproteins (cis-Golgi, yeast)
1. alpha-1,6-mannosyltransferase (2.4.1.232-RXN)
   GDP-α-D-mannose + Man8(GlcNAc)2-[protein] (isomer 8A1,2,3B1,3) → Man9GlcNAc2-[protein] (isomer 9A1,2,3,4B1,3) + GDP + H+  (cytosol)
   Genes: (H_canaliculatus_M_contigs372_1_1) or (H_canaliculatus_M_contigs18588_1_1) or (H_canaliculatus_M_contigs15781_1_1) or (H_canaliculatus_M_contigs14853_1_1 and H_canaliculatus_M_contigs15781_1_1) or (H_canaliculatus_M_contigs14853_1_1)

ABH and Lewis epitopes biosynthesis from type 2 precursor disaccharide
1. GalT (2.4.1.38-RXN)
   UDP-α-D-galactose + an N-acetyl-β-D-glucosaminyl-R → a type 2 histo-blood group antigen precursor disaccharide + H+ + UDP  (cytosol)
   Genes: (H_canaliculatus_M_contigs65012_2_1 and H_canaliculatus_M_contigs11872_3_1 and H_canaliculatus_M_contigs11872_2_1) or (H_canaliculatus_M_contigs54933_1_1 and H_canaliculatus_M_contigs41542_1_1) or (H_canaliculatus_M_contigs10803_2_1)

homogalacturonan biosynthesis
1. UDP-D-galacturonate:1,4-alpha-poly-D-galacturonate (2.4.1.43-RXN)
   a homogalacturonan + UDP-α-D-galacturonate → a homogalacturonan + UDP  (cytosol)
   Genes: (H_canaliculatus_M_contigs12003_1_1) or (H_canaliculatus_M_contigs12003_1_1 and H_canaliculatus_M_contigs6442_1_1)

galactolipid biosynthesis I
1. 1,2-diacylglycerol 3-beta-galactosyltransferase (2.4.1.46-RXN)
   UDP-α-D-galactose + a 1,2-diacyl-sn-glycerol → a 1,2-diacyl-3-O-(β-D-galactopyranosyl)-sn-glycerol + UDP + H+  (cytosol)
   Genes: (H_canaliculatus_M_contigs26605_1_1) or (H_canaliculatus_M_contigs54508_1_1 and H_canaliculatus_M_contigs40471_1_1 and H_canaliculatus_M_contigs59097_1_1) or (H_canaliculatus_M_contigs6520_1_1) or (H_canaliculatus_M_contigs45425_1_1) or (H_canaliculatus_M_contigs73404_1_1) or (H_canaliculatus_M_contigs59097_1_1) or (H_canaliculatus_M_contigs6229_1_1) or (H_canaliculatus_M_contigs74392_1_1 and H_canaliculatus_M_contigs45425_1_1 and H_canaliculatus_M_contigs73404_1_1) or (H_canaliculatus_M_contigs74392_1_1 and H_canaliculatus_M_contigs73404_1_1) or (H_canaliculatus_M_contigs68726_1_1) or (H_canaliculatus_M_contigs54508_1_1 and H_canaliculatus_M_contigs59097_1_1) or (H_canaliculatus_M_contigs14213_1_1) or (H_canaliculatus_M_contigs71551_1_1) or (H_canaliculatus_M_contigs26605_1_1 and H_canaliculatus_M_contigs14213_1_1) or (H_canaliculatus_M_contigs71957_1_1 and H_canaliculatus_M_contigs68726_1_1 and H_canaliculatus_M_contigs6229_1_1) or (H_canaliculatus_M_contigs54508_1_1 and H_canaliculatus_M_contigs59097_1_1 and H_canaliculatus_M_contigs40471_1_1 and H_canaliculatus_M_contigs73404_1_1 and H_canaliculatus_M_contigs74392_1_1 and H_canaliculatus_M_contigs45425_1_1) or (H_canaliculatus_M_contigs40471_1_1) or (H_canaliculatus_M_contigs74392_1_1)
2. DGD1 (RXN-1225)
   UDP-α-D-galactose + a 1,2-diacyl-3-O-(β-D-galactopyranosyl)-sn-glycerol → an α,β-digalactosyldiacylglycerol + UDP + H+  (cytosol)
   Genes: (H_canaliculatus_M_contigs22682_2_1) or (H_canaliculatus_M_contigs54652_1_1) or (H_canaliculatus_M_contigs73295_1_1) or (H_canaliculatus_M_contigs59810_1_1) or (H_canaliculatus_M_contigs71928_1_1 and H_canaliculatus_M_contigs36477_1_1 and H_canaliculatus_M_contigs21400_1_1) or (H_canaliculatus_M_contigs43055_1_1) or (H_canaliculatus_M_contigs59810_1_1 and H_canaliculatus_M_contigs54652_1_1) or (H_canaliculatus_M_contigs73295_1_1 and H_canaliculatus_M_contigs43055_1_1) or (H_canaliculatus_M_contigs71928_1_1) or (H_canaliculatus_M_contigs36477_1_1 and H_canaliculatus_M_contigs21400_1_1) or (H_canaliculatus_M_contigs48739_1_1)

stellariose and mediose biosynthesis
1. 1-alpha-D-Galactosyl-myo-inositol:sucrose (2.4.1.82-RXN)
   galactinol + sucrose → myo-inositol + raffinose  (cytosol)
   Genes: (H_canaliculatus_M_contigs5115_1_1) or (H_canaliculatus_M_contigs16416_2_1) or (H_canaliculatus_M_contigs6758_2_1 and H_canaliculatus_M_contigs5115_1_1 and H_canaliculatus_M_contigs67470_1_1 and H_canaliculatus_M_contigs21505_1_3 and H_canaliculatus_M_contigs16416_2_1 and H_canaliculatus_M_contigs16416_1_1) or (H_canaliculatus_M_contigs21505_1_3) or (H_canaliculatus_M_contigs6758_2_1) or (H_canaliculatus_M_contigs16416_1_1) or (H_canaliculatus_M_contigs21505_1_3 and H_canaliculatus_M_contigs16416_2_1)

stachyose biosynthesis
1. 1-alpha-D-Galactosyl-myo-inositol:sucrose (2.4.1.82-RXN)
   galactinol + sucrose → myo-inositol + raffinose  (cytosol)
   Genes: (H_canaliculatus_M_contigs5115_1_1) or (H_canaliculatus_M_contigs16416_2_1) or (H_canaliculatus_M_contigs6758_2_1 and H_canaliculatus_M_contigs5115_1_1 and H_canaliculatus_M_contigs67470_1_1 and H_canaliculatus_M_contigs21505_1_3 and H_canaliculatus_M_contigs16416_2_1 and H_canaliculatus_M_contigs16416_1_1) or (H_canaliculatus_M_contigs21505_1_3) or (H_canaliculatus_M_contigs6758_2_1) or (H_canaliculatus_M_contigs16416_1_1) or (H_canaliculatus_M_contigs21505_1_3 and H_canaliculatus_M_contigs16416_2_1)

lychnose and isolychnose biosynthesis
1. 1-alpha-D-Galactosyl-myo-inositol:sucrose (2.4.1.82-RXN)
   galactinol + sucrose → myo-inositol + raffinose  (cytosol)
   Genes: (H_canaliculatus_M_contigs5115_1_1) or (H_canaliculatus_M_contigs16416_2_1) or (H_canaliculatus_M_contigs6758_2_1 and H_canaliculatus_M_contigs5115_1_1 and H_canaliculatus_M_contigs67470_1_1 and H_canaliculatus_M_contigs21505_1_3 and H_canaliculatus_M_contigs16416_2_1 and H_canaliculatus_M_contigs16416_1_1) or (H_canaliculatus_M_contigs21505_1_3) or (H_canaliculatus_M_contigs6758_2_1) or (H_canaliculatus_M_contigs16416_1_1) or (H_canaliculatus_M_contigs21505_1_3 and H_canaliculatus_M_contigs16416_2_1)

neurosporene biosynthesis
1. Geranylgeranyl-diphosphate:geranylgeranyl-diphosphate (2.5.1.32-RXN)
   2 geranylgeranyl diphosphate → prephytoene diphosphate + diphosphate  (cytosol)
   Genes: H_canaliculatus_M_contigs55222_1_1 and H_canaliculatus_M_contigs23215_1_1 and H_canaliculatus_M_contigs26600_1_2 and H_canaliculatus_M_contigs47868_1_1

lycopadiene biosynthesis
1. Geranylgeranyl-diphosphate:geranylgeranyl-diphosphate (2.5.1.32-RXN)
   2 geranylgeranyl diphosphate → prephytoene diphosphate + diphosphate  (cytosol)
   Genes: H_canaliculatus_M_contigs55222_1_1 and H_canaliculatus_M_contigs23215_1_1 and H_canaliculatus_M_contigs26600_1_2 and H_canaliculatus_M_contigs47868_1_1

plastoquinol-9 biosynthesis II
1. solanesyl-diphosphate:4-hydroxybenzoate nonaprenyltransferase (2.5.1.39-RXN)
   all-trans-nonaprenyl diphosphate + 4-Hydroxybenzoate → 4-hydroxy-3-nonaprenylbenzoate + diphosphate  (cytosol)
   Genes: (H_canaliculatus_M_contigs1401_1_1) or (H_canaliculatus_M_contigs1697_5_1) or (H_canaliculatus_M_contigs8037_1_1)
2. RXN-2762
   S-adenosyl-L-methionine + 2-methyl-6-all-trans-nonaprenyl-1,4-benzoquinol → plastoquinol-9 + S-adenosyl-L-homocysteine + H+  (cytosol)
   Genes: (H_canaliculatus_M_contigs35111_1_1 and H_canaliculatus_M_contigs30571_1_1) or (H_canaliculatus_M_contigs18113_1_1 and H_canaliculatus_M_contigs2591_1_1) or (H_canaliculatus_M_contigs30571_1_1) or (H_canaliculatus_M_contigs35111_1_1)

CDP-archaeol biosynthesis
1. (S)-2,3-di-O-geranylgeranylglyceryl phosphate synthase (2.5.1.42-RXN)
   3-(O-geranylgeranyl)-sn-glycerol 1-phosphate + geranylgeranyl diphosphate → 2,3-bis-O-(geranylgeranyl)-sn-glycerol 1-phosphate + diphosphate  (cytosol)
   Genes: H_canaliculatus_M_contigs7569_1_1

L-homophenylalanine biosynthesis
1. L-Phenylalanine(L-histidine):pyruvate aminotransferase (2.6.1.58-RXN)
   L-phenylalanine + pyruvate ⇌ 3-phenyl-2-oxopropanoate + L-alanine  (cytosol)
   Genes: H_canaliculatus_M_contigs1985_2_1 and H_canaliculatus_M_contigs48532_1_1

tRNA splicing I
1. tRNA 2'-phosphotransferase (2.7.1.160-RXN)
   a 2'-phospho-[ligated tRNA] + NAD+ → a spliced tRNA + ADP ribose 1'',2''-cyclic phosphate + nicotinamide  (cytosol)
   Genes: (H_canaliculatus_M_contigs34423_1_1 and H_canaliculatus_M_contigs16611_1_1) or (H_canaliculatus_M_contigs27088_1_1) or (H_canaliculatus_M_contigs21485_1_1) or (H_canaliculatus_M_contigs15671_1_1 and H_canaliculatus_M_contigs21932_1_1) or (H_canaliculatus_M_contigs34423_1_1 and H_canaliculatus_M_contigs15671_1_1 and H_canaliculatus_M_contigs21932_1_1 and H_canaliculatus_M_contigs16611_1_1) or (H_canaliculatus_M_contigs16611_1_1) or (H_canaliculatus_M_contigs15671_1_1) or (H_canaliculatus_M_contigs35052_1_2 and H_canaliculatus_M_contigs33133_1_1 and H_canaliculatus_M_contigs43507_1_1 and H_canaliculatus_M_contigs4498_2_1 and H_canaliculatus_M_contigs45338_1_1 and H_canaliculatus_M_contigs2392_2_1)
2. splicing endonuclease (3.1.27.9-RXN)
   a polycistronic tRNA precursor → a 5'-half-tRNA molecule with a 2',3'-cyclic phosphate end + a 3'-half-tRNA molecule with a 5'-OH end + a tRNA intron with a 2',3'-cyclic phosphate and a 5'-hydroxyl terminus  (cytosol)
   Genes: (H_canaliculatus_M_contigs15992_1_1) or (H_canaliculatus_M_contigs41476_1_1) or (H_canaliculatus_M_contigs12648_1_1) or (H_canaliculatus_M_contigs30650_1_1 and H_canaliculatus_M_contigs41476_1_1)

NAD salvage pathway IV (from nicotinamide riboside)
1. nicotinamide-nucleotide adenylyltransferase (2.7.7.1-RXN)
   H+ + β-nicotinamide D-ribonucleotide + ATP → NAD+ + diphosphate  (cytosol)
   Genes: (H_canaliculatus_M_contigs9883_1_1) or (H_canaliculatus_M_contigs21025_1_1) or (H_canaliculatus_M_contigs10219_2_1)

NAD biosynthesis III (from nicotinamide)
1. nicotinamide-nucleotide adenylyltransferase (2.7.7.1-RXN)
   H+ + β-nicotinamide D-ribonucleotide + ATP → NAD+ + diphosphate  (cytosol)
   Genes: (H_canaliculatus_M_contigs9883_1_1) or (H_canaliculatus_M_contigs21025_1_1) or (H_canaliculatus_M_contigs10219_2_1)

cell-surface glycoconjugate-linked phosphocholine biosynthesis
1. ATP:choline phosphotransferase (CHOLINE-KINASE-RXN)
   choline + ATP → H+ + phosphocholine + ADP  (cytosol)
   Genes: (H_canaliculatus_M_contigs52094_1_1) or (H_canaliculatus_M_contigs21900_1_1) or (H_canaliculatus_M_contigs53542_1_1) or (H_canaliculatus_M_contigs31069_1_3) or (H_canaliculatus_M_contigs60289_1_1) or (H_canaliculatus_M_contigs9291_1_1 and H_canaliculatus_M_contigs44738_1_1 and H_canaliculatus_M_contigs18894_1_1 and H_canaliculatus_M_contigs70845_2_1 and H_canaliculatus_M_contigs3037_2_1 and H_canaliculatus_M_contigs14586_1_4) or (H_canaliculatus_M_contigs819_1_1) or (H_canaliculatus_M_contigs30187_2_1 and H_canaliculatus_M_contigs53542_1_1) or (H_canaliculatus_M_contigs48238_1_1) or (H_canaliculatus_M_contigs37962_1_1) or (H_canaliculatus_M_contigs70327_1_1)
2. CTP:choline-phosphate cytidylyltransferase (2.7.7.15-RXN)
   CTP + phosphocholine + H+ → CDP-choline + diphosphate  (cytosol)
   Genes: (H_canaliculatus_M_contigs46492_1_1) or (H_canaliculatus_M_contigs16530_1_1)

GDP-L-fucose biosynthesis II (from L-fucose)
1. ATP:6-deoxy-L-galactose 1-phosphotransferase (FUCOKINASE-RXN)
   L-fucopyranose + ATP → β-L-fucose 1-phosphate + ADP + H+  (cytosol)
   Genes: (H_canaliculatus_M_contigs41648_1_2 and H_canaliculatus_M_contigs30761_1_1 and H_canaliculatus_M_contigs19064_1_2 and H_canaliculatus_M_contigs15889_1_1 and H_canaliculatus_M_contigs28760_2_1 and H_canaliculatus_M_contigs43110_1_1 and H_canaliculatus_M_contigs30761_2_1) or (H_canaliculatus_M_contigs43110_1_1 and H_canaliculatus_M_contigs19064_1_2) or (H_canaliculatus_M_contigs30761_2_1 and H_canaliculatus_M_contigs28760_2_1 and H_canaliculatus_M_contigs30761_1_1) or (H_canaliculatus_M_contigs30761_2_1) or (H_canaliculatus_M_contigs30761_1_1) or (H_canaliculatus_M_contigs19064_1_2) or (H_canaliculatus_M_contigs28760_2_1) or (H_canaliculatus_M_contigs28760_2_1 and H_canaliculatus_M_contigs30761_1_1)
2. GDP fucose pyrophosphorylase (2.7.7.30-RXN)
   β-L-fucose 1-phosphate + GTP + H+ → GDP-β-L-fucose + diphosphate  (cytosol)
   Genes: (H_canaliculatus_M_contigs30761_2_1) or (H_canaliculatus_M_contigs30761_1_1) or (H_canaliculatus_M_contigs43110_1_1 and H_canaliculatus_M_contigs19064_1_2) or (H_canaliculatus_M_contigs30761_2_1 and H_canaliculatus_M_contigs28760_2_1 and H_canaliculatus_M_contigs30761_1_1) or (H_canaliculatus_M_contigs41648_1_2 and H_canaliculatus_M_contigs30761_1_1 and H_canaliculatus_M_contigs19064_1_2 and H_canaliculatus_M_contigs15889_1_1 and H_canaliculatus_M_contigs28760_2_1 and H_canaliculatus_M_contigs43110_1_1 and H_canaliculatus_M_contigs30761_2_1) or (H_canaliculatus_M_contigs19064_1_2) or (H_canaliculatus_M_contigs28760_2_1) or (H_canaliculatus_M_contigs28760_2_1 and H_canaliculatus_M_contigs30761_1_1)

alpha-dystroglycan glycosylation
1. CTP:D-ribitol-5-phosphate cytidylyltransferase (2.7.7.40-RXN)
   CTP + D-ribitol 5-phosphate + H+ → CDP-ribitol + diphosphate  (cytosol)
   Genes: (predicted_P_littoralis_Contig102_35_1_vs_H-canaliculatus_M_contigs1493) or (predicted_M_clavaeformis_F_contig1504_3757_1_vs_H-canaliculatus_M_contigs1493) or (predicted_C_linearis_contig41_10345_1_vs_H-canaliculatus_M_contigs1493) or (predicted_L_elsbetiae_contig2115_6445_1_vs_H-canaliculatus_M_contigs1493) or (predicted_Ecto_sp1_M_contig178_4075_1_vs_H-canaliculatus_M_contigs1493) or (predicted_UNPIN0424CG0020_vs_H-canaliculatus_M_contigs1493) or (predicted_D_dudresnayi_contig16968_6065_1_vs_H-canaliculatus_M_contigs1493) or (predicted_P_fluviatile_contig26_5811_1_vs_H-canaliculatus_M_contigs1493) or (predicted_D_herbacea_M_contig87_15480_1_vs_H-canaliculatus_M_contigs1493) or (predicted_S_firma_M_contig5661_15383_1_vs_H-canaliculatus_M_contigs1493)

poly(ribitol phosphate) wall teichoic acid biosynthesis I (B. subtilis)
1. CTP:D-ribitol-5-phosphate cytidylyltransferase (2.7.7.40-RXN)
   CTP + D-ribitol 5-phosphate + H+ → CDP-ribitol + diphosphate  (cytosol)
   Genes: (predicted_P_littoralis_Contig102_35_1_vs_H-canaliculatus_M_contigs1493) or (predicted_M_clavaeformis_F_contig1504_3757_1_vs_H-canaliculatus_M_contigs1493) or (predicted_C_linearis_contig41_10345_1_vs_H-canaliculatus_M_contigs1493) or (predicted_L_elsbetiae_contig2115_6445_1_vs_H-canaliculatus_M_contigs1493) or (predicted_Ecto_sp1_M_contig178_4075_1_vs_H-canaliculatus_M_contigs1493) or (predicted_UNPIN0424CG0020_vs_H-canaliculatus_M_contigs1493) or (predicted_D_dudresnayi_contig16968_6065_1_vs_H-canaliculatus_M_contigs1493) or (predicted_P_fluviatile_contig26_5811_1_vs_H-canaliculatus_M_contigs1493) or (predicted_D_herbacea_M_contig87_15480_1_vs_H-canaliculatus_M_contigs1493) or (predicted_S_firma_M_contig5661_15383_1_vs_H-canaliculatus_M_contigs1493)
2. UDP-N-acetylglucosamine 2-epimerase (UDPGLCNACEPIM-RXN)
   UDP-N-acetyl-α-D-glucosamine ⇌ UDP-N-acetyl-α-D-mannosamine  (cytosol)
   Genes: H_canaliculatus_M_contigs11882_1_1

poly(ribitol phosphate) wall teichoic acid biosynthesis II (S. aureus)
1. CTP:D-ribitol-5-phosphate cytidylyltransferase (2.7.7.40-RXN)
   CTP + D-ribitol 5-phosphate + H+ → CDP-ribitol + diphosphate  (cytosol)
   Genes: (predicted_P_littoralis_Contig102_35_1_vs_H-canaliculatus_M_contigs1493) or (predicted_M_clavaeformis_F_contig1504_3757_1_vs_H-canaliculatus_M_contigs1493) or (predicted_C_linearis_contig41_10345_1_vs_H-canaliculatus_M_contigs1493) or (predicted_L_elsbetiae_contig2115_6445_1_vs_H-canaliculatus_M_contigs1493) or (predicted_Ecto_sp1_M_contig178_4075_1_vs_H-canaliculatus_M_contigs1493) or (predicted_UNPIN0424CG0020_vs_H-canaliculatus_M_contigs1493) or (predicted_D_dudresnayi_contig16968_6065_1_vs_H-canaliculatus_M_contigs1493) or (predicted_P_fluviatile_contig26_5811_1_vs_H-canaliculatus_M_contigs1493) or (predicted_D_herbacea_M_contig87_15480_1_vs_H-canaliculatus_M_contigs1493) or (predicted_S_firma_M_contig5661_15383_1_vs_H-canaliculatus_M_contigs1493)
2. UDP-N-acetylglucosamine 2-epimerase (UDPGLCNACEPIM-RXN)
   UDP-N-acetyl-α-D-glucosamine ⇌ UDP-N-acetyl-α-D-mannosamine  (cytosol)
   Genes: H_canaliculatus_M_contigs11882_1_1

phosphatidylinositol biosynthesis II (eukaryotes)
1. 2.7.8.11-RXN
   a CDP-diacylglycerol + myo-inositol → a 1-phosphatidyl-1D-myo-inositol + CMP + H+  (cytosol)
   Genes: (H_canaliculatus_M_contigs13021_2_1 and H_canaliculatus_M_contigs972_1_1 and H_canaliculatus_M_contigs61297_1_1) or (H_canaliculatus_M_contigs61297_1_1) or (H_canaliculatus_M_contigs972_1_1) or (H_canaliculatus_M_contigs13021_2_1 and H_canaliculatus_M_contigs61297_1_1)

L-selenocysteine biosynthesis I (bacteria)
1. ATP:selenide, water phosphotransferase (2.7.9.3-RXN)
   H2O + selenide + ATP → selenophosphate + phosphate + AMP  (cytosol)
   Genes: (H_canaliculatus_M_contigs10682_2_1) or (H_canaliculatus_M_contigs17249_1_1) or (H_canaliculatus_M_contigs20198_2_2 and H_canaliculatus_M_contigs17249_1_1) or (H_canaliculatus_M_contigs2080_1_1) or (H_canaliculatus_M_contigs20198_2_2) or (H_canaliculatus_M_contigs20198_2_2 and H_canaliculatus_M_contigs17249_1_1 and H_canaliculatus_M_contigs10682_2_1) or (H_canaliculatus_M_contigs17793_1_1) or (H_canaliculatus_M_contigs17793_1_1 and H_canaliculatus_M_contigs20198_1_1 and H_canaliculatus_M_contigs64727_1_1 and H_canaliculatus_M_contigs20198_2_2 and H_canaliculatus_M_contigs66607_1_1 and H_canaliculatus_M_contigs10682_2_1 and H_canaliculatus_M_contigs17249_1_1)
2. RXN0-2161
   a tRNAsec + ATP + L-serine → an L-seryl-[tRNAsec] + diphosphate + AMP  (cytosol)
   Genes: (H_canaliculatus_M_contigs34972_1_1) or (H_canaliculatus_M_contigs15208_1_2 and H_canaliculatus_M_contigs22336_1_2) or (H_canaliculatus_M_contigs14098_1_1) or (H_canaliculatus_M_contigs22336_1_2) or (H_canaliculatus_M_contigs18793_1_1) or (H_canaliculatus_M_contigs58994_1_1) or (H_canaliculatus_M_contigs30754_1_1 and H_canaliculatus_M_contigs27836_1_1) or (H_canaliculatus_M_contigs15208_1_2) or (H_canaliculatus_M_contigs22367_1_1) or (H_canaliculatus_M_contigs30754_1_1) or (H_canaliculatus_M_contigs3306_1_1) or (H_canaliculatus_M_contigs36620_1_1) or (H_canaliculatus_M_contigs39865_1_1) or (H_canaliculatus_M_contigs52392_1_1)

D-galactarate degradation II
1. 2,5-dioxopentanoate:NADP+ 5-oxidoreductase (25-DIOXOVALERATE-DEHYDROGENASE-RXN)
   2,5-dioxopentanoate + H2O + NADP+ → 2-oxoglutarate + NADPH + 2 H+  (cytosol)
   Genes: H_canaliculatus_M_contigs69122_2_1

D-galacturonate degradation II
1. 2,5-dioxopentanoate:NADP+ 5-oxidoreductase (25-DIOXOVALERATE-DEHYDROGENASE-RXN)
   2,5-dioxopentanoate + H2O + NADP+ → 2-oxoglutarate + NADPH + 2 H+  (cytosol)
   Genes: H_canaliculatus_M_contigs69122_2_1

D-xylose degradation III
1. 2,5-dioxopentanoate:NADP+ 5-oxidoreductase (25-DIOXOVALERATE-DEHYDROGENASE-RXN)
   2,5-dioxopentanoate + H2O + NADP+ → 2-oxoglutarate + NADPH + 2 H+  (cytosol)
   Genes: H_canaliculatus_M_contigs69122_2_1

trans-4-hydroxy-L-proline degradation II
1. 2,5-dioxopentanoate:NADP+ 5-oxidoreductase (25-DIOXOVALERATE-DEHYDROGENASE-RXN)
   2,5-dioxopentanoate + H2O + NADP+ → 2-oxoglutarate + NADPH + 2 H+  (cytosol)
   Genes: H_canaliculatus_M_contigs69122_2_1

D-glucarate degradation II
1. 2,5-dioxopentanoate:NADP+ 5-oxidoreductase (25-DIOXOVALERATE-DEHYDROGENASE-RXN)
   2,5-dioxopentanoate + H2O + NADP+ → 2-oxoglutarate + NADPH + 2 H+  (cytosol)
   Genes: H_canaliculatus_M_contigs69122_2_1

D-arabinose degradation III
1. 2,5-dioxopentanoate:NADP+ 5-oxidoreductase (25-DIOXOVALERATE-DEHYDROGENASE-RXN)
   2,5-dioxopentanoate + H2O + NADP+ → 2-oxoglutarate + NADPH + 2 H+  (cytosol)
   Genes: H_canaliculatus_M_contigs69122_2_1

D-glucuronate degradation II
1. 2,5-dioxopentanoate:NADP+ 5-oxidoreductase (25-DIOXOVALERATE-DEHYDROGENASE-RXN)
   2,5-dioxopentanoate + H2O + NADP+ → 2-oxoglutarate + NADPH + 2 H+  (cytosol)
   Genes: H_canaliculatus_M_contigs69122_2_1

D-xylose degradation V
1. 2,5-dioxopentanoate:NADP+ 5-oxidoreductase (25-DIOXOVALERATE-DEHYDROGENASE-RXN)
   2,5-dioxopentanoate + H2O + NADP+ → 2-oxoglutarate + NADPH + 2 H+  (cytosol)
   Genes: H_canaliculatus_M_contigs69122_2_1

gallate biosynthesis
1. 3-Dehydroquinate hydro-lyase (3-DEHYDROQUINATE-DEHYDRATASE-RXN)
   3-dehydroquinate ⇌ H2O + 3-dehydroshikimate  (cytosol)
   Genes: (H_canaliculatus_M_contigs40079_1_1 and H_canaliculatus_M_contigs10706_3_1) or (H_canaliculatus_M_contigs30428_3_1) or (H_canaliculatus_M_contigs32331_1_1) or (H_canaliculatus_M_contigs10706_3_1) or (H_canaliculatus_M_contigs62316_1_1) or (H_canaliculatus_M_contigs32331_1_1 and H_canaliculatus_M_contigs2185_1_2 and H_canaliculatus_M_contigs62316_1_1 and H_canaliculatus_M_contigs51092_1_2 and H_canaliculatus_M_contigs2185_2_1) or (H_canaliculatus_M_contigs51092_1_2 and H_canaliculatus_M_contigs32331_1_1)

quinate degradation I
1. 3-Dehydroquinate hydro-lyase (3-DEHYDROQUINATE-DEHYDRATASE-RXN)
   3-dehydroquinate ⇌ H2O + 3-dehydroshikimate  (cytosol)
   Genes: (H_canaliculatus_M_contigs40079_1_1 and H_canaliculatus_M_contigs10706_3_1) or (H_canaliculatus_M_contigs30428_3_1) or (H_canaliculatus_M_contigs32331_1_1) or (H_canaliculatus_M_contigs10706_3_1) or (H_canaliculatus_M_contigs62316_1_1) or (H_canaliculatus_M_contigs32331_1_1 and H_canaliculatus_M_contigs2185_1_2 and H_canaliculatus_M_contigs62316_1_1 and H_canaliculatus_M_contigs51092_1_2 and H_canaliculatus_M_contigs2185_2_1) or (H_canaliculatus_M_contigs51092_1_2 and H_canaliculatus_M_contigs32331_1_1)

quinate degradation II
1. Quinate:NAD+ 5-oxidoreductase (QUINATE-5-DEHYDROGENASE-RXN)
   L-quinate + NAD(P)+ → 3-dehydroquinate + NAD(P)H + H+  (cytosol)
   Genes: H_canaliculatus_M_contigs40079_1_1 and H_canaliculatus_M_contigs10706_3_1
2. 3-Dehydroquinate hydro-lyase (3-DEHYDROQUINATE-DEHYDRATASE-RXN)
   3-dehydroquinate ⇌ H2O + 3-dehydroshikimate  (cytosol)
   Genes: (H_canaliculatus_M_contigs40079_1_1 and H_canaliculatus_M_contigs10706_3_1) or (H_canaliculatus_M_contigs30428_3_1) or (H_canaliculatus_M_contigs32331_1_1) or (H_canaliculatus_M_contigs10706_3_1) or (H_canaliculatus_M_contigs62316_1_1) or (H_canaliculatus_M_contigs32331_1_1 and H_canaliculatus_M_contigs2185_1_2 and H_canaliculatus_M_contigs62316_1_1 and H_canaliculatus_M_contigs51092_1_2 and H_canaliculatus_M_contigs2185_2_1) or (H_canaliculatus_M_contigs51092_1_2 and H_canaliculatus_M_contigs32331_1_1)

3-dehydroquinate biosynthesis I
1. Phosphoenolpyruvate:D-erythrose-4-phosphate (DAHPSYN-RXN)
   phosphoenolpyruvate + D-erythrose 4-phosphate + H2O ⇌ phosphate + 3-deoxy-D-arabino-heptulosonate 7-phosphate  (cytosol)
   Genes: (H_canaliculatus_M_contigs17348_1_1) or (H_canaliculatus_M_contigs8168_1_1) or (H_canaliculatus_M_contigs33196_1_1) or (H_canaliculatus_M_contigs58743_1_1) or (H_canaliculatus_M_contigs17653_1_1) or (H_canaliculatus_M_contigs58743_1_1 and H_canaliculatus_M_contigs17653_1_1 and H_canaliculatus_M_contigs8168_1_1)
2. 2-Dehydro-3-deoxy-D-arabino-heptonate 7-phosphate phosphate-lyase (3-DEHYDROQUINATE-SYNTHASE-RXN)
   3-deoxy-D-arabino-heptulosonate 7-phosphate → 3-dehydroquinate + phosphate  (cytosol)
   Genes: (H_canaliculatus_M_contigs52006_1_1 and H_canaliculatus_M_contigs11831_1_1) or (H_canaliculatus_M_contigs2185_1_2) or (H_canaliculatus_M_contigs11831_1_1) or (H_canaliculatus_M_contigs40079_1_1 and H_canaliculatus_M_contigs10706_3_1) or (H_canaliculatus_M_contigs30428_3_1) or (H_canaliculatus_M_contigs32331_1_1) or (H_canaliculatus_M_contigs10706_3_1) or (H_canaliculatus_M_contigs62316_1_1) or (H_canaliculatus_M_contigs32331_1_1 and H_canaliculatus_M_contigs2185_1_2 and H_canaliculatus_M_contigs62316_1_1 and H_canaliculatus_M_contigs51092_1_2 and H_canaliculatus_M_contigs2185_2_1) or (H_canaliculatus_M_contigs51092_1_2 and H_canaliculatus_M_contigs32331_1_1)

acetyl-CoA fermentation to butanoate
1. rxn03874 (3-HYDROXBUTYRYL-COA-DEHYDRATASE-RXN)
   (3R)-3-hydroxybutanoyl-CoA ⇌ crotonyl-CoA + H2O  (cytosol)
   Genes: (predicted_P_littoralis_Contig102_35_1_vs_H-canaliculatus_M_contigs1493) or (predicted_M_clavaeformis_F_contig1504_3757_1_vs_H-canaliculatus_M_contigs1493) or (predicted_C_linearis_contig41_10345_1_vs_H-canaliculatus_M_contigs1493) or (predicted_L_elsbetiae_contig2115_6445_1_vs_H-canaliculatus_M_contigs1493) or (predicted_Ecto_sp1_M_contig178_4075_1_vs_H-canaliculatus_M_contigs1493) or (predicted_UNPIN0424CG0020_vs_H-canaliculatus_M_contigs1493) or (predicted_D_dudresnayi_contig16968_6065_1_vs_H-canaliculatus_M_contigs1493) or (predicted_P_fluviatile_contig26_5811_1_vs_H-canaliculatus_M_contigs1493) or (predicted_D_herbacea_M_contig87_15480_1_vs_H-canaliculatus_M_contigs1493) or (predicted_S_firma_M_contig5661_15383_1_vs_H-canaliculatus_M_contigs1493)
2. Acetyl-CoA:acetyl-CoA C-acetyltransferase (ACETYL-COA-ACETYLTRANSFER-RXN)
   2 acetyl-CoA ⇌ acetoacetyl-CoA + CoA  (cytosol)
   Genes: (H_canaliculatus_M_contigs3756_2_1) or (H_canaliculatus_M_contigs28832_1_2) or (H_canaliculatus_M_contigs64978_1_1 and H_canaliculatus_M_contigs7814_1_1 and H_canaliculatus_M_contigs7814_2_1) or (H_canaliculatus_M_contigs8212_2_1) or (H_canaliculatus_M_contigs1365_1_1) or (H_canaliculatus_M_contigs476_2_1) or (H_canaliculatus_M_contigs64978_1_1 and H_canaliculatus_M_contigs7814_1_1 and H_canaliculatus_M_contigs7814_2_1 and H_canaliculatus_M_contigs46421_1_1 and H_canaliculatus_M_contigs67190_1_1) or (H_canaliculatus_M_contigs21216_1_1) or (H_canaliculatus_M_contigs13991_1_1 and H_canaliculatus_M_contigs1365_1_1) or (H_canaliculatus_M_contigs4431_1_1 and H_canaliculatus_M_contigs476_2_1) or (H_canaliculatus_M_contigs42165_1_1) or (H_canaliculatus_M_contigs67190_1_1 and H_canaliculatus_M_contigs46421_1_1) or (H_canaliculatus_M_contigs8212_2_1 and H_canaliculatus_M_contigs21216_1_1) or (H_canaliculatus_M_contigs4431_1_1) or (H_canaliculatus_M_contigs7814_2_1) or (H_canaliculatus_M_contigs33072_1_1)

ketolysis
1. (R)-3-Hydroxybutanoate:NAD+ oxidoreductase (3-HYDROXYBUTYRATE-DEHYDROGENASE-RXN)
   NAD+ + (R)-3-hydroxybutanoate ⇌ acetoacetate + NADH + H+  (cytosol)
   Genes: H_canaliculatus_M_contigs72591_1_1
2. Acetyl-CoA:acetyl-CoA C-acetyltransferase (ACETYL-COA-ACETYLTRANSFER-RXN)
   2 acetyl-CoA ⇌ acetoacetyl-CoA + CoA  (cytosol)
   Genes: (H_canaliculatus_M_contigs3756_2_1) or (H_canaliculatus_M_contigs28832_1_2) or (H_canaliculatus_M_contigs64978_1_1 and H_canaliculatus_M_contigs7814_1_1 and H_canaliculatus_M_contigs7814_2_1) or (H_canaliculatus_M_contigs8212_2_1) or (H_canaliculatus_M_contigs1365_1_1) or (H_canaliculatus_M_contigs476_2_1) or (H_canaliculatus_M_contigs64978_1_1 and H_canaliculatus_M_contigs7814_1_1 and H_canaliculatus_M_contigs7814_2_1 and H_canaliculatus_M_contigs46421_1_1 and H_canaliculatus_M_contigs67190_1_1) or (H_canaliculatus_M_contigs21216_1_1) or (H_canaliculatus_M_contigs13991_1_1 and H_canaliculatus_M_contigs1365_1_1) or (H_canaliculatus_M_contigs4431_1_1 and H_canaliculatus_M_contigs476_2_1) or (H_canaliculatus_M_contigs42165_1_1) or (H_canaliculatus_M_contigs67190_1_1 and H_canaliculatus_M_contigs46421_1_1) or (H_canaliculatus_M_contigs8212_2_1 and H_canaliculatus_M_contigs21216_1_1) or (H_canaliculatus_M_contigs4431_1_1) or (H_canaliculatus_M_contigs7814_2_1) or (H_canaliculatus_M_contigs33072_1_1)

superpathway of fatty acid biosynthesis initiation (E. coli)
1. Acyl-[acyl-carrier-protein]:malonyl-[acyl-carrier-protein] (3-OXOACYL-ACP-SYNTH-BASE-RXN)
   an acetyl-[acp] + a malonyl-[acp] + H+ → a soluble [acyl-carrier protein] + an acetoacetyl-[acp] + CO2  (cytosol)
   Genes: (H_canaliculatus_M_contigs26419_1_1) or (H_canaliculatus_M_contigs12305_1_1) or (H_canaliculatus_M_contigs23012_1_1 and H_canaliculatus_M_contigs21923_1_1) or (H_canaliculatus_M_contigs12305_1_1 and H_canaliculatus_M_contigs26607_1_1 and H_canaliculatus_M_contigs53453_1_1) or (H_canaliculatus_M_contigs31854_1_1) or (H_canaliculatus_M_contigs44651_1_1) or (H_canaliculatus_M_contigs23012_1_1 and H_canaliculatus_M_contigs31854_1_1 and H_canaliculatus_M_contigs21923_1_1) or (H_canaliculatus_M_contigs44651_2_1 and H_canaliculatus_M_contigs44651_1_1 and H_canaliculatus_M_contigs24232_1_1 and H_canaliculatus_M_contigs26419_1_1) or (H_canaliculatus_M_contigs57990_1_1) or (H_canaliculatus_M_contigs3482_2_3) or (H_canaliculatus_M_contigs50146_2_1 and H_canaliculatus_M_contigs46926_1_2 and H_canaliculatus_M_contigs10999_1_2 and H_canaliculatus_M_contigs38325_1_1 and H_canaliculatus_M_contigs27776_1_1 and H_canaliculatus_M_contigs68012_1_1 and H_canaliculatus_M_contigs62133_1_1 and H_canaliculatus_M_contigs22384_1_1 and H_canaliculatus_M_contigs12020_1_1) or (H_canaliculatus_M_contigs43450_1_3) or (H_canaliculatus_M_contigs67153_1_1) or (H_canaliculatus_M_contigs28414_1_1) or (H_canaliculatus_M_contigs12305_1_1 and H_canaliculatus_M_contigs26419_1_1 and H_canaliculatus_M_contigs26607_1_1 and H_canaliculatus_M_contigs24232_1_1 and H_canaliculatus_M_contigs44651_1_1 and H_canaliculatus_M_contigs53453_1_1 and H_canaliculatus_M_contigs44651_2_1) or (H_canaliculatus_M_contigs44651_2_1 and H_canaliculatus_M_contigs44651_1_1 and H_canaliculatus_M_contigs24232_1_1) or (H_canaliculatus_M_contigs23012_1_1) or (H_canaliculatus_M_contigs44651_2_1) or (H_canaliculatus_M_contigs44651_2_1 and H_canaliculatus_M_contigs44651_1_1) or (H_canaliculatus_M_contigs26607_1_1) or (H_canaliculatus_M_contigs53453_1_1) or (H_canaliculatus_M_contigs60562_1_1) or (H_canaliculatus_M_contigs40650_1_1 and H_canaliculatus_M_contigs59235_1_1 and H_canaliculatus_M_contigs60562_1_1) or (H_canaliculatus_M_contigs22384_1_1 and H_canaliculatus_M_contigs12020_1_1) or (H_canaliculatus_M_contigs59654_1_1 and H_canaliculatus_M_contigs3482_2_3 and H_canaliculatus_M_contigs77720_1_1)
2. S-acetyltransferase (ACP-S-ACETYLTRANSFER-RXN)
   acetyl-CoA + a soluble [acyl-carrier protein] ⇌ CoA + an acetyl-[acp]  (cytosol)
   Genes: (H_canaliculatus_M_contigs19593_1_1) or (H_canaliculatus_M_contigs23367_1_2) or (H_canaliculatus_M_contigs803_1_1) or (H_canaliculatus_M_contigs10634_1_1) or (H_canaliculatus_M_contigs19593_1_1 and H_canaliculatus_M_contigs42533_1_1) or (H_canaliculatus_M_contigs19593_1_1 and H_canaliculatus_M_contigs22244_1_1 and H_canaliculatus_M_contigs21067_1_1 and H_canaliculatus_M_contigs42533_1_1 and H_canaliculatus_M_contigs49838_1_1) or (H_canaliculatus_M_contigs42533_1_1)

catechol degradation to beta-ketoadipate
1. 4-Carboxymethylbut-3-en-4-olide enol-lactonohydrolase (3-OXOADIPATE-ENOL-LACTONASE-RXN)
   H2O + (4,5-dihydro-5-oxofuran-2-yl)-acetate → H+ + 3-oxoadipate  (cytosol)
   Genes: H_canaliculatus_M_contigs13553_1_1
2. 2,5-Dihydro-5-oxofuran-2-acetate lyase (decyclizing) (MUCONATE-CYCLOISOMERASE-RXN)
   H+ + cis,cis-muconate → (+)-muconolactone  (cytosol)
   Genes: H_canaliculatus_M_contigs71563_1_1

protocatechuate degradation II (ortho-cleavage pathway)
1. 4-Carboxymethylbut-3-en-4-olide enol-lactonohydrolase (3-OXOADIPATE-ENOL-LACTONASE-RXN)
   H2O + (4,5-dihydro-5-oxofuran-2-yl)-acetate → H+ + 3-oxoadipate  (cytosol)
   Genes: H_canaliculatus_M_contigs13553_1_1

cellulose and hemicellulose degradation (cellulolosome)
1. 4-hydroxy-3-methoxycinnamoyl-sugar hydrolase (3.1.1.73-RXN)
   a feruloyl-polysaccharide + H2O → ferulate + a polysaccharide + H+  (cytosol)
   Genes: (H_canaliculatus_M_contigs4502_1_1 and H_canaliculatus_M_contigs2167_2_1) or (H_canaliculatus_M_contigs4106_1_2) or (H_canaliculatus_M_contigs4502_1_1)
2. 1,4-beta-xylan xylanohydrolase (3.2.1.8-RXN)
   a (1→4)-β-D-xylan + H2O → a (1->4)-β-D-xylan oligosaccharide  (cytosol)
   Genes: (H_canaliculatus_M_contigs6789_1_1 and H_canaliculatus_M_contigs17224_3_1) or (H_canaliculatus_M_contigs17224_3_1) or (H_canaliculatus_M_contigs6789_1_1) or (H_canaliculatus_M_contigs4051_1_1) or (H_canaliculatus_M_contigs68437_1_1) or (H_canaliculatus_M_contigs65984_1_1)

tRNA splicing II
1. splicing endonuclease (3.1.27.9-RXN)
   a polycistronic tRNA precursor → a 5'-half-tRNA molecule with a 2',3'-cyclic phosphate end + a 3'-half-tRNA molecule with a 5'-OH end + a tRNA intron with a 2',3'-cyclic phosphate and a 5'-hydroxyl terminus  (cytosol)
   Genes: (H_canaliculatus_M_contigs15992_1_1) or (H_canaliculatus_M_contigs41476_1_1) or (H_canaliculatus_M_contigs12648_1_1) or (H_canaliculatus_M_contigs30650_1_1 and H_canaliculatus_M_contigs41476_1_1)

fructose 2,6-bisphosphate biosynthesis
1. 3.1.3.46-RXN
   H2O + β-D-fructose 2,6-bisphosphate → phosphate + β-D-fructofuranose 6-phosphate  (cytosol)
   Genes: (H_canaliculatus_M_contigs23796_1_1) or (H_canaliculatus_M_contigs10841_1_2) or (H_canaliculatus_M_contigs3350_2_1 and H_canaliculatus_M_contigs23995_1_1) or (H_canaliculatus_M_contigs41645_1_1) or (H_canaliculatus_M_contigs36281_1_1) or (H_canaliculatus_M_contigs10968_1_1) or (H_canaliculatus_M_contigs49710_1_1) or (H_canaliculatus_M_contigs18887_1_1) or (H_canaliculatus_M_contigs1198_1_1) or (H_canaliculatus_M_contigs27389_1_2) or (H_canaliculatus_M_contigs36367_1_1 and H_canaliculatus_M_contigs23796_1_1) or (H_canaliculatus_M_contigs41645_1_1 and H_canaliculatus_M_contigs10841_1_2) or (H_canaliculatus_M_contigs56084_1_1 and H_canaliculatus_M_contigs1501_1_1) or (H_canaliculatus_M_contigs36367_1_1) or (H_canaliculatus_M_contigs2893_3_1) or (H_canaliculatus_M_contigs67141_1_1) or (H_canaliculatus_M_contigs62904_1_1) or (H_canaliculatus_M_contigs35475_1_1)
2. ATP:D-fructose-6-phosphate 2-phosphotransferase (6-PHOSPHOFRUCTO-2-KINASE-RXN)
   β-D-fructofuranose 6-phosphate + ATP → H+ + β-D-fructose 2,6-bisphosphate + ADP  (cytosol)
   Genes: (H_canaliculatus_M_contigs23796_1_1) or (H_canaliculatus_M_contigs10841_1_2) or (H_canaliculatus_M_contigs10968_1_1) or (H_canaliculatus_M_contigs41645_1_1) or (H_canaliculatus_M_contigs36281_1_1) or (H_canaliculatus_M_contigs18887_1_1) or (H_canaliculatus_M_contigs1198_1_1) or (H_canaliculatus_M_contigs49710_1_1) or (H_canaliculatus_M_contigs41645_1_1 and H_canaliculatus_M_contigs10841_1_2) or (H_canaliculatus_M_contigs27389_1_2) or (H_canaliculatus_M_contigs36367_1_1 and H_canaliculatus_M_contigs23796_1_1) or (H_canaliculatus_M_contigs56084_1_1 and H_canaliculatus_M_contigs1501_1_1) or (H_canaliculatus_M_contigs36367_1_1) or (H_canaliculatus_M_contigs2893_3_1) or (H_canaliculatus_M_contigs67141_1_1) or (H_canaliculatus_M_contigs62904_1_1) or (H_canaliculatus_M_contigs35475_1_1)